MapMan bin: Protein biosynthesis > translation elongation > eEF2 mRNA-translocation factor activity
Species: Chenopodium quinoa
Database: MapMan bin assignment (PLAZA 5.0)
Identifier: 17.5.2
Parent bin: Protein biosynthesis > translation elongation
Child terms with annotated genes: Protein biosynthesis > translation elongation > eEF2 mRNA-translocation factor activity > mRNA-translocation factor (eEF2) (4); Protein biosynthesis > translation elongation > eEF2 mRNA-translocation factor activity > regulatory eEF2 diphthamide-modification (14)

Protein biosynthesis > translation elongation > eEF2 mRNA-translocation factor activity > mRNA-translocation factor (eEF2) (4):
AUR62026903, AUR62026906, AUR62042417, LOC110739403

Protein biosynthesis > translation elongation > eEF2 mRNA-translocation factor activity > regulatory eEF2 diphthamide-modification (14):
LOC110737681 LOC110740050 AUR62037510 LOC110704998 AUR62030941 LOC110733837 LOC110700372 AUR62004741 AUR62036350 AUR62006065 LOC110698930 AUR62010111 AUR62013106 AUR62030923
